Choline biosynthesis I

Organism: Cicer arietinum
Source: Plant Reactome R-CAR-1119556; GO: choline biosynthetic process (GO:0042425)

Inferred computationally, by protein orthology, from the curated rice pathway; names of forms and residue numbers follow that pathway's proteins.

Parent pathway: Fatty acid and lipid metabolism

Steps in order:

(1) L-serine->ethanolamine+CO2
Equation: L-Ser -> ETA + CO2
Compartment: cytosol
Enzyme or catalyst: Ca_00105, carboxy-lyase activity (EC 4.1.1)
Where:
  L-Ser = L-serine zwitterion
  ETA = ethanolaminium(1+)
Next: step 2

(2) ethanolamine+ATP->phosphoryl-ethanolamine+ADP
Equation: ETA + ATP -> PETA + ADP
Compartment: cytosol
Enzyme or catalyst: Ethanolamine kinase, ethanolamine kinase activity (EC 2.7.1.82)
Where:
  PETA = O-phosphoethanolamine
  Ethanolamine kinase = any of Homologues of Ethanolamine kinase, Ca_21835
  Homologues of Ethanolamine kinase = any of Ca_20392, Ca_17080, Ca_20197, Ca_04356
Next: step 3

(3) phosphoryl-ethanolamine+SAM->N-methylethanolamine phosphate+SAH
Equation: PETA + AdoMet -> N-methylethanolamine phosphate + AdoHcy
Compartment: cytosol
Where:
  AdoMet = S-adenosyl-L-methionine zwitterion
  AdoHcy = S-adenosyl-L-homocysteine zwitterion
Next: step 4

(4) N-methylethanolamine phosphate+SAM->N-dimethylethanolamine phosphate+SAH
Equation: N-methylethanolamine phosphate + AdoMet -> N,N-dimethylethanolamine phosphate + AdoHcy
Compartment: cytosol
Enzyme or catalyst: Homologues of Phosphoethanolamine N-methyltransferase, phosphoethanolamine N-methyltransferase activity (EC 2.1.1.103)
Where:
  Homologues of Phosphoethanolamine N-methyltransferase = any of Ca_16810, Ca_10343
Next: step 5

(5) N-dimethylethanolamine phosphate+SAM->phosphoryl-choline+SAH
Equation: N,N-dimethylethanolamine phosphate + AdoMet -> ChoP + AdoHcy
Compartment: cytosol
Where:
  ChoP = phosphocholine

Members (8): Ca_00105, Ca_04356, Ca_10343, Ca_16810, Ca_17080, Ca_20197, Ca_20392, Ca_21835